A KEGG organism pathway
Organism: Thermobispora bispora (Prokaryotes > Bacteria > Actinomycetota > Thermobispora)
Projected from a reference pathway through KEGG orthologs, so not all of it need apply to this organism.

[Reaction sequence 1]
(1) Cob(II)yrinate a,c diamide => Adenosyl cobyrinate a,c diamide. 2 ATP + 2 Cob(II)yrinate a,c diamide + [Reduced NADPH---hemoprotein reductase] <=> 2 Triphosphate + 2 Adenosyl cobyrinate a,c diamide + [Oxidized NADPH---hemoprotein reductase] (R12184, EC 2.5.1.17). Catalysed by cob(I)alamin adenosyltransferase: Tbis_0903; cob(I)alamin adenosyltransferase: Tbis_2490.
(2) Adenosyl cobyrinate a,c diamide => Adenosyl cobyrinate hexaamide. Adenosyl cobyrinate a,c diamide + 4 L-Glutamine + 4 ATP + 4 H2O <=> Adenosyl cobyrinate hexaamide + 4 L-Glutamate + 4 Orthophosphate + 4 ADP (R05225, EC 6.3.5.10). Catalysed by adenosylcobyric acid synthase: Tbis_2446.
(3) Adenosyl cobyrinate hexaamide => Adenosyl cobinamide. ATP + Adenosyl cobyrinate hexaamide + (R)-1-Aminopropan-2-ol <=> ADP + Orthophosphate + Adenosyl cobinamide (R07302, EC 6.3.1.10). Catalysed by adenosylcobinamide-phosphate synthase: Tbis_2576.
(4) Adenosyl cobinamide => Adenosyl cobinamide phosphate. Adenosyl cobinamide + ATP <=> Adenosyl cobinamide phosphate + ADP (R05221, EC 2.7.1.156). Catalysed by adenosylcobinamide kinase / adenosylcobinamide-phosphate guanylyltransferase: Tbis_1276. Alternatively: Adenosyl cobinamide + GTP <=> Adenosyl cobinamide phosphate + GDP (R06558, EC 2.7.1.156). Catalysed by adenosylcobinamide kinase / adenosylcobinamide-phosphate guanylyltransferase: Tbis_1276.
- Alternative to steps 3-4: Adenosyl cobyrinate hexaamide => Adenosyl cobinamide phosphate. Adenosyl cobyrinate hexaamide + D-1-Aminopropan-2-ol O-phosphate + ATP <=> Adenosyl cobinamide phosphate + ADP + Orthophosphate (R06529, EC 6.3.1.10). Catalysed by adenosylcobinamide-phosphate synthase: Tbis_2576.
(5) Adenosyl cobinamide phosphate => Adenosine-GDP-cobinamide. Adenosyl cobinamide phosphate + GTP <=> Adenosine-GDP-cobinamide + Diphosphate (R05222, EC 2.7.7.62). Catalysed by adenosylcobinamide kinase / adenosylcobinamide-phosphate guanylyltransferase: Tbis_1276.
(6) New starting compound: Dimethylbenzimidazole => N1-(5-Phospho-alpha-D-ribosyl)-5,6-dimethylbenzimidazole. Nicotinate D-ribonucleotide + Dimethylbenzimidazole <=> Nicotinate + N1-(5-Phospho-alpha-D-ribosyl)-5,6-dimethylbenzimidazole + H+ (R04148, EC 2.4.2.21). Catalysed by nicotinate-nucleotide--dimethylbenzimidazole phosphoribosyltransferase: Tbis_2562.
(7) N1-(5-Phospho-alpha-D-ribosyl)-5,6-dimethylbenzimidazole => alpha-Ribazole. N1-(5-Phospho-alpha-D-ribosyl)-5,6-dimethylbenzimidazole + H2O <=> alpha-Ribazole + Orthophosphate (R04594, EC 3.1.3.73). Catalysed by ribonuclease H / adenosylcobalamin/alpha-ribazole phosphatase: Tbis_2311.
(8) Adenosine-GDP-cobinamide + alpha-Ribazole => Cobamide coenzyme. Cobamide coenzyme + GMP <=> Adenosine-GDP-cobinamide + alpha-Ribazole (R05223, EC 2.7.8.26). Catalysed by adenosylcobinamide-GDP ribazoletransferase: Tbis_1275.

[Reaction sequence 2]
(1) L-Glutamyl-tRNA(Glu) => (S)-4-Amino-5-oxopentanoate. L-Glutamyl-tRNA(Glu) + NADPH + H+ <=> (S)-4-Amino-5-oxopentanoate + tRNA(Glu) + NADP+ (R04109, EC 1.2.1.70). Catalysed by glutamyl-tRNA reductase: Tbis_0261.
(2) (S)-4-Amino-5-oxopentanoate => 5-Aminolevulinate. 5-Aminolevulinate <=> (S)-4-Amino-5-oxopentanoate (R02272, EC 5.4.3.8). Catalysed by glutamate-1-semialdehyde 2,1-aminomutase: Tbis_0266.
(3) 5-Aminolevulinate => Porphobilinogen. 2 5-Aminolevulinate <=> Porphobilinogen + 2 H2O (R00036, EC 4.2.1.24). Catalysed by porphobilinogen synthase: Tbis_0264.
(4) Porphobilinogen => Hydroxymethylbilane. 4 Porphobilinogen + H2O <=> Hydroxymethylbilane + 4 Ammonia (R00084, EC 2.5.1.61). Catalysed by hydroxymethylbilane synthase: Tbis_0262.
(5) Hydroxymethylbilane => Uroporphyrinogen III. Hydroxymethylbilane <=> Uroporphyrinogen III + H2O (R03165, EC 4.2.1.75). Catalysed by uroporphyrinogen III methyltransferase / synthase: Tbis_0263.
(6) Uroporphyrinogen III => Coproporphyrinogen III. Uroporphyrinogen III <=> Coproporphyrinogen III + 4 CO2 (R03197, EC 4.1.1.37). Catalysed by uroporphyrinogen decarboxylase: Tbis_2264.
(7) Coproporphyrinogen III => Coproporphyrin III. Coproporphyrinogen III + 3 Oxygen <=> Coproporphyrin III + 3 Hydrogen peroxide (R04178, EC 1.3.3.15). Catalysed by protoporphyrinogen/coproporphyrinogen III oxidase: Tbis_2262.
(8) Coproporphyrin III => Fe-coproporphyrin III. Fe-coproporphyrin III + 2 H+ <=> Coproporphyrin III + Fe2+ (R11329, EC 4.99.1.9). Catalysed by protoporphyrin/coproporphyrin ferrochelatase: Tbis_2301.
(9) Fe-coproporphyrin III => Heme. Fe-coproporphyrin III + 2 Hydrogen peroxide <=> Heme + 2 CO2 + 4 H2O (R11522, EC 1.3.98.5). Catalysed by hydrogen peroxide-dependent heme synthase: Tbis_2261.

[Reaction sequence 3]
(1) L-Glutamyl-tRNA(Glu) => (S)-4-Amino-5-oxopentanoate. Reaction R04109 (Tbis_0261), as in step 1 of reaction sequence 2.
(2) (S)-4-Amino-5-oxopentanoate => 5-Aminolevulinate. Reaction R02272 (Tbis_0266), as in step 2 of reaction sequence 2.
(3) 5-Aminolevulinate => Porphobilinogen. Reaction R00036 (Tbis_0264), as in step 3 of reaction sequence 2.
(4) Porphobilinogen => Hydroxymethylbilane. Reaction R00084 (Tbis_0262), as in step 4 of reaction sequence 2.
(5) Hydroxymethylbilane => Uroporphyrinogen III. Reaction R03165 (Tbis_0263), as in step 5 of reaction sequence 2.
(6) Uroporphyrinogen III => Precorrin 2. 2 S-Adenosyl-L-methionine + Uroporphyrinogen III <=> 2 S-Adenosyl-L-homocysteine + Precorrin 2 (R03194, EC 2.1.1.107). Catalysed by uroporphyrin-III C-methyltransferase / precorrin-2 dehydrogenase / sirohydrochlorin ferrochelatase: Tbis_2561; uroporphyrinogen III methyltransferase / synthase: Tbis_0263.
(7) Precorrin 2 => Sirohydrochlorin. Precorrin 2 + NAD+ <=> Sirohydrochlorin + NADH + H+ (R03947, EC 1.3.1.76). Catalysed by uroporphyrin-III C-methyltransferase / precorrin-2 dehydrogenase / sirohydrochlorin ferrochelatase: Tbis_2561.
(8) Sirohydrochlorin => Siroheme. Siroheme + 2 H+ <=> Fe2+ + Sirohydrochlorin (R02864, EC 4.99.1.4). Catalysed by uroporphyrin-III C-methyltransferase / precorrin-2 dehydrogenase / sirohydrochlorin ferrochelatase: Tbis_2561.

[Reaction sequence 4]
(1) Uroporphyrinogen III => Precorrin 2. Reaction R03194 (Tbis_2561, Tbis_0263), as in step 6 of reaction sequence 3.
(2) Precorrin 2 => Precorrin 3A. S-Adenosyl-L-methionine + Precorrin 2 <=> S-Adenosyl-L-homocysteine + Precorrin 3A + H+ (R03948, EC 2.1.1.130). Catalysed by precorrin-2 C20-methyltransferase / precorrin-3B C17-methyltransferase: Tbis_2496.
(3) Precorrin 3A => Precorrin 3B. Precorrin 3A + Oxygen + NADH + H+ <=> Precorrin 3B + NAD+ + H2O (R05217, EC 1.14.13.83). Catalysed by precorrin-3B synthase: Tbis_2494.
(4) Precorrin 3B => Precorrin 4. S-Adenosyl-L-methionine + Precorrin 3B <=> S-Adenosyl-L-homocysteine + Precorrin 4 (R05180, EC 2.1.1.131). Catalysed by precorrin-2 C20-methyltransferase / precorrin-3B C17-methyltransferase: Tbis_2496.
(5) Precorrin 4 => Precorrin 5. S-Adenosyl-L-methionine + Precorrin 4 <=> S-Adenosyl-L-homocysteine + Precorrin 5 (R05181, EC 2.1.1.133). Catalysed by precorrin-4/cobalt-precorrin-4 C11-methyltransferase: Tbis_2501.
(6) Precorrin 5 => Precorrin 6X. Precorrin 6X + Acetate + S-Adenosyl-L-homocysteine <=> Precorrin 5 + S-Adenosyl-L-methionine + H2O (R05219, EC 2.1.1.152). Catalysed by precorrin-6A synthase: Tbis_2504.
(7) Precorrin 6X => Precorrin 6Y. Precorrin 6Y + NADP+ <=> Precorrin 6X + NADPH + H+ (R05150, EC 1.3.1.54). Catalysed by precorrin-6A/cobalt-precorrin-6A reductase: Tbis_2500.
(8) Precorrin 6Y => Precorrin 8X. 2 S-Adenosyl-L-methionine + Precorrin 6Y <=> 2 S-Adenosyl-L-homocysteine + Precorrin 8X + CO2 (R05149, EC 2.1.1.132). Catalysed by precorrin-6B C5,15-methyltransferase / cobalt-precorrin-6B C5,C15-methyltransferase: Tbis_2502.
(9) Precorrin 8X <=> Hydrogenobyrinate (R05177, EC 5.4.99.61). Catalysed by precorrin-8X/cobalt-precorrin-8 methylmutase: Tbis_2493.
(10) Hydrogenobyrinate => Hydrogenobyrinate a,c diamide. Hydrogenobyrinate + 2 L-Glutamine + 2 ATP + 2 H2O <=> Hydrogenobyrinate a,c diamide + 2 Orthophosphate + 2 L-Glutamate + 2 ADP (R05224, EC 6.3.5.9). Catalysed by cobyrinic acid a,c-diamide synthase: Tbis_2491, Tbis_3370.
(11) Hydrogenobyrinate a,c diamide => Cob(II)yrinate a,c diamide. Hydrogenobyrinate a,c diamide + Cobalt ion + ATP + H2O <=> Cob(II)yrinate a,c diamide + Orthophosphate + ADP + H+ (R05227, EC 6.6.1.2). Catalysed by cobaltochelatase CobN: Tbis_2495.

[Reaction sequence 5 (genes listed for only part of it)]
(1) L-Glutamate => L-Glutamyl-tRNA(Glu). tRNA(Glu) + L-Glutamate + ATP <=> L-Glutamyl-tRNA(Glu) + Diphosphate + AMP (R05578, EC 6.1.1.17). Catalysed by glutamyl-tRNA synthetase: Tbis_2805.
(2) L-Glutamyl-tRNA(Glu) => (S)-4-Amino-5-oxopentanoate. Reaction R04109 (Tbis_0261), as in step 1 of reaction sequence 2.
(3) (S)-4-Amino-5-oxopentanoate => 5-Aminolevulinate. Reaction R02272 (Tbis_0266), as in step 2 of reaction sequence 2.
(4) 5-Aminolevulinate => Porphobilinogen. Reaction R00036 (Tbis_0264), as in step 3 of reaction sequence 2.
(5) Porphobilinogen => Hydroxymethylbilane. Reaction R00084 (Tbis_0262), as in step 4 of reaction sequence 2.
(6) Hydroxymethylbilane => Uroporphyrinogen III. Reaction R03165 (Tbis_0263), as in step 5 of reaction sequence 2.
(7) Uroporphyrinogen III => Coproporphyrinogen III. Reaction R03197 (Tbis_2264), as in step 6 of reaction sequence 2.
(8) Coproporphyrinogen III => Protoporphyrinogen IX. Reaction R03220 or R06895. No gene is listed for this step.
(9) Protoporphyrinogen IX => Protoporphyrin. Protoporphyrinogen IX + 3 Oxygen <=> Protoporphyrin + 3 Hydrogen peroxide (R03222, EC 1.3.3.4). Catalysed by protoporphyrinogen/coproporphyrinogen III oxidase: Tbis_2262.
(10) Protoporphyrin => Heme. Protoporphyrin + Fe2+ <=> Heme + 2 H+ (R00310, EC 4.98.1.1). Catalysed by protoporphyrin/coproporphyrin ferrochelatase: Tbis_2301.

[Further reactions]
- Sirohydrochlorin => Cobalt-sirohydrochlorin. Sirohydrochlorin + Cobalt ion <=> Cobalt-sirohydrochlorin + 2 H+ (R05807, EC 4.99.1.3). Catalysed by sirohydrochlorin cobaltochelatase: Tbis_2563.
- Cobalt-sirohydrochlorin => Cobalt-factor III. Cobalt-sirohydrochlorin + S-Adenosyl-L-methionine <=> Cobalt-factor III + S-Adenosyl-L-homocysteine (R05808, EC 2.1.1.151). Catalysed by precorrin-2 C20-methyltransferase / precorrin-3B C17-methyltransferase: Tbis_2496.
- Cobalt-precorrin 4 => Cobalt-precorrin 5A. Cobalt-precorrin 4 + S-Adenosyl-L-methionine <=> Cobalt-precorrin 5A + S-Adenosyl-L-homocysteine (R05810, EC 2.1.1.271). Catalysed by precorrin-4/cobalt-precorrin-4 C11-methyltransferase: Tbis_2501.
- Cobalt-precorrin 6 => Cobalt-dihydro-precorrin 6. Cobalt-precorrin 6 + NADH + H+ <=> Cobalt-dihydro-precorrin 6 + NAD+ (R05812, EC 1.3.1.106). Catalysed by precorrin-6A/cobalt-precorrin-6A reductase: Tbis_2500.
- Cobalt-dihydro-precorrin 6 => Cobalt-precorrin 7. Cobalt-dihydro-precorrin 6 + S-Adenosyl-L-methionine <=> Cobalt-precorrin 7 + S-Adenosyl-L-homocysteine + CO2 (R07774, EC 2.1.1.196). Catalysed by precorrin-6B C5,15-methyltransferase / cobalt-precorrin-6B C5,C15-methyltransferase: Tbis_2502.
- Cobalt-precorrin 7 => Cobalt-precorrin 8. Cobalt-precorrin 7 + S-Adenosyl-L-methionine <=> Cobalt-precorrin 8 + S-Adenosyl-L-homocysteine (R07775, EC 2.1.1.289). Catalysed by precorrin-6B C5,15-methyltransferase / cobalt-precorrin-6B C5,C15-methyltransferase: Tbis_2502.
- Cobalt-precorrin 8 <=> Cobyrinate (R05814, EC 5.4.99.60). Catalysed by precorrin-8X/cobalt-precorrin-8 methylmutase: Tbis_2493.
- Cobyrinate => Cob(II)yrinate a,c diamide. Cobyrinate + 2 L-Glutamine + 2 ATP + 2 H2O <=> Cob(II)yrinate a,c diamide + 2 L-Glutamate + 2 ADP + 2 Orthophosphate (R05815, EC 6.3.5.11). Catalysed by cobyrinic acid a,c-diamide synthase: Tbis_2491, Tbis_3370.
- Cob(I)yrinate a,c diamide => Adenosyl cobyrinate a,c diamide. Cob(I)yrinate a,c diamide + ATP <=> Adenosyl cobyrinate a,c diamide + Triphosphate (R05220, EC 2.5.1.17). Catalysed by cob(I)alamin adenosyltransferase: Tbis_0903; cob(I)alamin adenosyltransferase: Tbis_2490.
- Uroporphyrinogen I => Coproporphyrinogen I. Uroporphyrinogen I <=> Coproporphyrinogen I + 4 CO2 (R04972, EC 4.1.1.37). Catalysed by uroporphyrinogen decarboxylase: Tbis_2264.
- Protoporphyrin => Magnesium protoporphyrin. ATP + Protoporphyrin + Magnesium cation + H2O <=> ADP + Orthophosphate + Magnesium protoporphyrin + 2 H+ (R03877, EC 6.6.1.1). Catalysed by magnesium chelatase subunit D: Tbis_2489; magnesium chelatase subunit I: Tbis_3114.
- Fe2+ => Fe3+. Oxygen + 4 Fe2+ + 4 H+ <=> 4 Fe3+ + 2 H2O (R00078, EC 1.16.3.1). Catalysed by bacterioferritin: Tbis_0706; multicopper oxidase: Tbis_3169.
- Biliverdin => Bilirubin. Bilirubin + Oxidised coenzyme F420-(gamma-Glu)n <=> Biliverdin + Reduced coenzyme F420-(gamma-Glu)n (R12481, EC 1.3.98.-). Catalysed by F420H(2)-dependent biliverdin reductase: Tbis_2503.
- Heme => Heme O. Heme + H2O + trans,trans-Farnesyl diphosphate <=> Heme O + Diphosphate (R07411, EC 2.5.1.141). Catalysed by heme o synthase: Tbis_1979.
- Heme O => Heme A. Heme O + H2O + 2 Acceptor <=> Heme A + 2 Reduced acceptor (R07412, EC 1.17.99.9). Catalysed by heme a synthase: Tbis_1977.
- Cob(I)alamin => Cobamide coenzyme. ATP + Cob(I)alamin <=> Triphosphate + Cobamide coenzyme (R01492, EC 2.5.1.17). Catalysed by cob(I)alamin adenosyltransferase: Tbis_0903; cob(I)alamin adenosyltransferase: Tbis_2490.
- Cobinamide => Adenosyl cobinamide. ATP + Cobinamide <=> Triphosphate + Adenosyl cobinamide (R07268, EC 2.5.1.17). Catalysed by cob(I)alamin adenosyltransferase: Tbis_0903; cob(I)alamin adenosyltransferase: Tbis_2490.

This pathway is Porphyrin metabolism - Thermobispora bispora.
KEGG pathway tbi00860
Class: Metabolism > Metabolism of cofactors and vitamins

[Modules complete in this genome]
- Cobalamin biosynthesis, cobyrinate a,c-diamide => cobalamin (M00122)
- Siroheme biosynthesis, glutamyl-tRNA => siroheme (M00846)
- Heme biosynthesis, bacteria, glutamyl-tRNA => coproporphyrin III => heme (M00926)
